seleno-amino acid detoxification and volatilization II

Organism: Zea mays Tzi8
Source: MaizeGDB_E2P2_Tzi8 E2P2 pathway table (computationally predicted pathway/genome database)

Steps:
1. S-adenosyl-L-methionine + L-selenomethionine => S-adenosyl-L-homocysteine + Se-methyl-Se-L-methionine (EC 2.1.1.12; RXN-11062)
   enzyme: methionine S-methyltransferase, encoded by Zm00042ab372910
2. Se-methyl-Se-L-methionine + H+ => dimethylselenopropanoate-amine + CO2 (EC 4.1.1.-; RXN-12731)
   no enzyme is linked to this step in the database
3. dimethylselenopropanoate-amine + dioxygen + H2O => 3-dimethylselenopropionaldehyde + ammonium + hydrogen peroxide (EC 1.4.3.-; RXN-12732)
   no enzyme is linked to this step in the database
4. 3-dimethylselenopropionaldehyde + an oxidized electron carrier + H2O => dimethylselenoniopropanoate + a reduced two electron carrier + H+ (EC 1.2.-.-; RXN-12733)
   no enzyme is linked to this step in the database
5. dimethylselenoniopropanoate => dimethyl selenide + acrylate + H+ (EC 4.4.1.-; RXN-12762)
   no enzyme is linked to this step in the database

Genes (1): Zm00042ab372910

Identifier: PWY-6935
Synonyms: Se volatilization II; Se-compound volatilization II; selenium compound volatilization II; Se-amino acid detoxification and volatilization II; dimethyl selenide biosynthesis II; seleno-amino acid detoxification and volatilization via DMSeP
Pathway class: Seleno-Amino Acid Detoxification
Linked pathways: L-selenomethionine -> seleno-amino acid detoxification and volatilization I -> seleno-amino acid biosynthesis (plants)
Expected taxonomic range: Viridiplantae
Expected taxonomic range: Viridiplantae
References: PMID 10759525, 15012198, 14748935, 19309459, 19800657, 21628258, 19656903, 12376649, 10889264

Summary (from the reference record of this pathway):
General Background Selenium is an essential micronutrient for animals and humans but has not yet been proven to be an essential micronutrient for land plants [PMID 11683552, 16307305]. There is evidence, however, of Chlamydomonas proteins that contains a selenocysteine residue suggesting that algal species might also require Se0 [PMID 17105189, 12110581]. The health requirement of Se0 for humans and animals can be met by crops and forage plants that contain selenocompounds. Helianthus annuus among the oilseed crops was shown to be a good source for this micronutrient [PMID 15012198]. In addition, there is evidence that certain seleno-compounds, including selenomethionine, have anti-carcinogenic properties [PMID 14748935]. Despite its importance as a micronutrient, higher concentrations of Se0 are toxic to humans, other animals, and plants largely because transporters and enzymes involved in sulfur and sulfo-compound metabolism can often erroneously substitute Se0 for sulfur and can misincorporate seleno-amino acids into proteins [PMID 21913064, 12753978, 16661781]. In general, plants take up both selenate and selenite from soil. A series of reduction steps converts selenate to selenide / hydrogen selenide and this is assimilated into the seleno-amino acids selenocysteine and selenomethionine [PMID 19309459]. In Se accumulator plants, these seleno-amino acids may be modified to create organic seleno-compounds for storage. Seasonal weeds like Silene gallica and Avena sterilis ludoviciana along with perennial weeds like Cirsium arvense employ this strategy and accumulate high amounts of Se0 [PMID 19800657]. Se accumulation can help to protect plants against attacks by prairie dogs, insects, and fungi (see refs in [PMID 21628258]). Other plants, like Arabidopsis thaliana col generate seleno-compounds as well, but rather than storing them, they transform them into less toxic volatile compounds such as dimethyl selenide (DMSe) that can then be released from the plants [PMID 10759525]. This process is also called phytovolatilization [PMID 19656903]. While these strategies directly benefit the plants that employ them, they can also be put to use for the phytoremediation of seleniferous soils that contain dangerously high amounts of Se0. Numerous insights into endogenous seleno-compound metabolism in plants have been gained through efforts to engineer plants that show improved selenium phytoremediation abilities [PMID 15005814, 19800657, 19893365, 17445958, 10759525]. About This Pathway To reduce the risk of misincorporating selenomethionine into proteins, this compound can be methylated to form the non-coding seleno-amino acid Se-methyl-Se-methionine. Some Se hyperaccumulating plants may sequester this compound. Both Se-non-accumulators and accumulators may also further metabolize Se-methyl-Se-methionine to produce the volatile dimethyl selenide. This could occur in at least two manners. Many plants, such as Arabidopsis, may simply break down Se-methyl-Se-methionine in a one-step process that could be based on chemical decomposition or enzyme catalysis [PMID 12376649]. However, as depicted in this pathway, halophytic species likely produce dimethyl selenide through a four-step process that mimics their dimethylsulfoniopropionate (DMSP) biosynthesis pathway. In Brassica juncea the intermediate compound dimethylselenoniopropionate serves as an excellent precursor for dimethyl selenide production [PMID 10759525]. Moreover, there is evidence that Spartina alterniflora produces dimethylselenoniopropionate when grown in the presence of elevated levels of selenate, providing further support for this biosynthetic route in planta. The Spartina enzymes shown to function in DMSP biosynthesis [PMID 10889264] may perform analogous functions in DMSeP production.
